L-histidine biosynthesis in Buchananella hordeovulneris

Class: Amino-acid biosynthesis. Proteins placed by automatic annotation (unreviewed entries).

Sub-pathway: L-histidine from 5-phospho-alpha-D-ribose 1-diphosphate
Step 1 of 9: ATP phosphoribosyltransferase (EC 2.4.2.17). Genes: hisG (BSZ40_02775, A0A1Q5PYE9)
  1-(5-phospho-beta-D-ribosyl)-ATP + diphosphate = 5-phospho-alpha-D-ribose 1-diphosphate + ATP [RHEA:18473]
Step 2 of 9: phosphoribosyl-ATP diphosphatase (EC 3.6.1.31). Genes: BSZ40_02780 (A0A1Q5PY48)
  1-(5-phospho-beta-D-ribosyl)-ATP + H2O = 1-(5-phospho-beta-D-ribosyl)-5'-AMP + diphosphate + H(+) [RHEA:22828]
Step 3 of 9: phosphoribosyl-AMP cyclohydrolase (EC 3.5.4.19); phosphoribosyl-ATP diphosphatase (EC 3.6.1.31). Genes: hisI (BSZ40_02200, A0A1Q5PXZ3)
  1-(5-phospho-beta-D-ribosyl)-5'-AMP + H2O = 1-(5-phospho-beta-D-ribosyl)-5-[(5-phospho-beta-D-ribosylamino)methylideneamino]imidazole-4-carboxamide [RHEA:20049]
  1-(5-phospho-beta-D-ribosyl)-ATP + H2O = 1-(5-phospho-beta-D-ribosyl)-5'-AMP + diphosphate + H(+) [RHEA:22828]
Step 4 of 9: 1-(5-phosphoribosyl)-5-[(5-phosphoribosylamino)methylideneamino]imidazole-4-carboxamide isomerase (EC 5.3.1.16). Genes: hisA (BSZ40_06580, A0A1Q5PVM5)
  1-(5-phospho-beta-D-ribosyl)-5-[(5-phospho-beta-D-ribosylamino)methylideneamino]imidazole-4-carboxamide = 5-[(5-phospho-1-deoxy-D-ribulos-1-ylimino)methylamino]-1-(5-phospho-beta-D-ribosyl)imidazole-4-carboxamide [RHEA:15469]
Step 5 of 9: imidazole glycerol-phosphate synthase (EC 4.3.2.10). Genes: hisF (BSZ40_02195, A0A1Q5PXH7)
  5-[(5-phospho-1-deoxy-D-ribulos-1-ylimino)methylamino]-1-(5-phospho-beta-D-ribosyl)imidazole-4-carboxamide + L-glutamine = D-erythro-1-(imidazol-4-yl)glycerol 3-phosphate + 5-amino-1-(5-phospho-beta-D-ribosyl)imidazole-4-carboxamide + L-glutamate + H(+) [RHEA:24793]
Step 5 of 9: imidazole glycerol-phosphate synthase (EC 4.3.2.10); glutaminase (EC 3.5.1.2). Genes: hisH (BSZ40_06585, A0A1Q5PVR9)
  5-[(5-phospho-1-deoxy-D-ribulos-1-ylimino)methylamino]-1-(5-phospho-beta-D-ribosyl)imidazole-4-carboxamide + L-glutamine = D-erythro-1-(imidazol-4-yl)glycerol 3-phosphate + 5-amino-1-(5-phospho-beta-D-ribosyl)imidazole-4-carboxamide + L-glutamate + H(+) [RHEA:24793]
  L-glutamine + H2O = L-glutamate + NH4(+) [RHEA:15889]
Step 6 of 9: imidazoleglycerol-phosphate dehydratase (EC 4.2.1.19). Genes: hisB (BSZ40_06615, A0A1Q5PVI6)
  D-erythro-1-(imidazol-4-yl)glycerol 3-phosphate = 3-(imidazol-4-yl)-2-oxopropyl phosphate + H2O [RHEA:11040]
Step 7 of 9: histidinol-phosphate transaminase (EC 2.6.1.9). Genes: hisC (BSZ40_10735, A0A1Q5PT61), hisC (BSZ40_06620, A0A1Q5PVM7)
  L-histidinol phosphate + 2-oxoglutarate = 3-(imidazol-4-yl)-2-oxopropyl phosphate + L-glutamate [RHEA:23744]
Step 8 of 9: histidinol-phosphatase (EC 3.1.3.15). Genes: BSZ40_06055 (A0A1Q5PVS6)
  L-histidinol phosphate + H2O = L-histidinol + phosphate [RHEA:14465]
Step 9 of 9: histidinol dehydrogenase (EC 1.1.1.23). Genes: hisD (BSZ40_06630, A0A1Q5PVC2)
  L-histidinol + 2 NAD(+) + H2O = L-histidine + 2 NADH + 3 H(+) [RHEA:20641]
